Flp/Tad pili in Abyssalbus ytuae MT3330

Genome GCF_022807975.1 (Bacteroidota); 1 of 12 orthologous groups present.

- TadD, Flp/Tad pilus assembly pilotin TadD, contains TPR repeats (COG5010): MQE35_RS07950 (WP_255845836.1, 294 aa), MQE35_RS07960 (WP_255845837.1, 254 aa)
Not found in this genome: CpaA (COG4960), CpaB (COG3745), CpaC (COG4964), CpaE (COG4963), CpaF (COG4962), Flp (COG3847), RcpB (COG6008), TadB (COG4965), TadC (COG2064), TadE (COG4961), TadF (COG6007)
